Phytohormone action > gibberellin > modification and degradation > gibberellin-A12 hydration enzyme (GAS2)
Brachypodium distachyon, MapMan bin assignment (PLAZA 5.0)

Identifier: 11.6.3.3
Parent bin: Phytohormone action > gibberellin > modification and degradation

Genes assigned to this bin (2):
- LOC100828125 (flavanone 3-dioxygenase 2)
- LOC100836565 (protein DMR6-LIKE OXYGENASE 1)
